Arginine and proline metabolism in Chryseobacterium gregarium DSM 19109
Subsystem of EMBL GEMs Chryseobacterium gregarium DSM 19109, a genome-scale metabolic model of Chryseobacterium gregarium DSM 19109. It holds 23 reactions and 23 genes.
The model file names no subsystems; reactions are grouped by the subsystem or pathway that their identifiers have in BiGG, VMH, KEGG or MetaCyc, so a group may be only a fragment of its pathway.

1. 4-aminobutyrate transaminase (ABTA), EC 2.6.1.19
   4-Aminobutanoate + 2-Oxoglutarate → L-Glutamate + Succinic semialdehyde  (cytosol)
   Genes: WP_027385335.1 or WP_027385807.1

2. N-acetylglutamate synthase (ACGS), EC 2.3.1.1
   Acetyl-CoA + L-Glutamate → N-Acetyl-L-glutamate + Coenzyme A + H+  (cytosol)

3. Acetylglutamate kinase (ACGK), EC 2.7.2.8
   N-Acetyl-L-glutamate + ATP → N-Acetyl-L-glutamyl 5-phosphate + ADP  (cytosol)
   Genes: WP_027386568.1

4. N-acetyl-g-glutamyl-phosphate reductase (AGPR), EC 1.2.1.38
   N-Acetyl-L-glutamate 5-semialdehyde + Nicotinamide adenine dinucleotide phosphate + Phosphate ⇌ N-Acetyl-L-glutamyl 5-phosphate + H+ + Nicotinamide adenine dinucleotide phosphate - reduced  (cytosol)
   Genes: WP_027386565.1

5. Acetylornithine transaminase (ACOTA), EC 2.6.1.11
   N2-Acetyl-L-ornithine + 2-Oxoglutarate ⇌ N-Acetyl-L-glutamate 5-semialdehyde + L-Glutamate  (cytosol)
   Genes: WP_027385643.1 or WP_027386566.1

6. Succinate-semialdehyde dehydrogenase (NAD) (SSALx), EC 1.2.1.24
   H2O + Nicotinamide adenine dinucleotide + Succinic semialdehyde → 2 H+ + Nicotinamide adenine dinucleotide - reduced + Succinate  (cytosol)
   Genes: WP_051349382.1

7. Succinate-semialdehyde dehydrogenase (NADP) (SSALy), EC 1.2.1.79
   H2O + Nicotinamide adenine dinucleotide phosphate + Succinic semialdehyde → 2 H+ + Nicotinamide adenine dinucleotide phosphate - reduced + Succinate  (cytosol)
   Genes: WP_051349382.1

8. Acetylornithine deacetylase (ACODA), EC 3.5.1.16
   N2-Acetyl-L-ornithine + H2O → Acetate + Ornithine  (cytosol)
   Genes: WP_027386569.1

9. Ornithine carbamoyltransferase (OCBT), EC 2.1.3.3
   Carbamoyl phosphate + Ornithine ⇌ L-Citrulline + H+ + Phosphate  (cytosol)
   Genes: WP_027386567.1

10. Argininosuccinate synthase (ARGSS), EC 6.3.4.5
   L-Aspartate + ATP + L-Citrulline → AMP + N(omega)-(L-Arginino)succinate + H+ + Diphosphate  (cytosol)
   Genes: WP_027386564.1 or WP_027386570.1

11. Argininosuccinate lyase (ARGSL), EC 4.3.2.1
   N(omega)-(L-Arginino)succinate ⇌ L-Arginine + Fumarate  (cytosol)
   Genes: WP_027386570.1

12. Arginine decarboxylase (ARGDC), EC 4.1.1.19
   L-Arginine + H+ → Agmatine + CO2  (cytosol)
   Genes: WP_027385739.1

13. Agmatinase (AGMT), EC 3.5.3.11
   Agmatine + H2O → Putrescine + Urea  (cytosol)
   Genes: WP_027385741.1

14. Putrescine Transaminase (PTRCTA), EC 2.6.1.82
   2-Oxoglutarate + Putrescine → 4-Aminobutanal + L-Glutamate  (cytosol)
   Genes: WP_027385643.1

15. Spermidine synthase (SPMS), EC 2.5.1.16
   S-Adenosylmethioninamine + Putrescine → 5-Methylthioadenosine + H+ + Spermidine  (cytosol)
   Genes: WP_027387178.1

16. Methylthioadenosine nucleosidase (MTAN), EC 3.2.2.9
   5-Methylthioadenosine + H2O → 5-Methylthio-D-ribose + Adenine  (cytosol)
   Genes: WP_027385453.1

17. Ornithine transaminase (ORNTA), EC 2.6.1.13
   2-Oxoglutarate + Ornithine → L-Glutamate + L-Glutamate 5-semialdehyde  (cytosol)
   Genes: WP_027385643.1

18. Adenosylmethionine decarboxylase (ADMDC), EC 4.1.1.50
   S-Adenosyl-L-methionine + H+ → S-Adenosylmethioninamine + CO2  (cytosol)
   Genes: WP_027387182.1

19. Aminopeptidase (pro-gly) (AMPTASEPG)
   H2O + L-Prolinylglycine → Glycine + L-Proline  (cytosol)
   Genes: WP_027385544.1 or WP_027386591.1

20. Proline dehydrogenase (PROD2), EC 1.5.99.8
   Flavin adenine dinucleotide oxidized + L-Proline → 1-Pyrroline-5-carboxylate + Flavin adenine dinucleotide reduced + H+  (cytosol)
   Genes: WP_027385489.1

21. 1-pyrroline-5-carboxylate dehydrogenase (P5CD), EC 1.5.1.12
   1-Pyrroline-5-carboxylate + 2 H2O + Nicotinamide adenine dinucleotide → L-Glutamate + H+ + Nicotinamide adenine dinucleotide - reduced  (cytosol)
   Genes: WP_027385489.1 or WP_027385945.1

22. Pyrroline-5-carboxylate reductase (P5CR), EC 1.5.1.2
   1-Pyrroline-5-carboxylate + 2 H+ + Nicotinamide adenine dinucleotide phosphate - reduced → Nicotinamide adenine dinucleotide phosphate + L-Proline  (cytosol)
   Genes: WP_027387858.1

23. Carbamoyl-phosphate synthase (glutamine-hydrolysing) (CBPS), EC 6.3.5.5
   2 ATP + L-Glutamine + H2O + Bicarbonate → 2 ADP + Carbamoyl phosphate + L-Glutamate + 2 H+ + Phosphate  (cytosol)
   Genes: WP_027386573.1 and WP_027386575.1